One subsystem of AGORA2 Staphylococcus xylosus DMB3 Bh1, a genome-scale metabolic model of Staphylococcus xylosus DMB3 Bh1, version 2.01: 10 reactions and 10 genes.

1. glutamate-1-semialdehyde aminotransferase, EC 5.4.3.8
   L-Glutamate 1-semialdehyde ⇌ 5-Amino-4-oxopentanoate  (cytosol)
   Genes: g.245259.CDS.1324 or g.245259.CDS.782

2. Porphobilinogen Synthase, EC 4.2.1.24
   2 5-Amino-4-oxopentanoate → 2 Water + proton + Porphobilinogen  (cytosol)
   Genes: g.245259.CDS.1156

3. Hydroxymethylbilane Synthase, EC 2.5.1.61, 4.3.1.8
   Water + 4 Porphobilinogen → Hydroxymethylbilane + 4 Ammonium  (cytosol)
   Genes: g.245259.CDS.1896

4. Uroporphyrinogen-Iii Synthase, EC 4.2.1.75
   Hydroxymethylbilane → Water + Uroporphyrinogen III  (cytosol)
   Genes: g.245259.CDS.1454

5. Uroporphyrinogen Decarboxylase (Uroporphyrinogen Iii), EC 4.1.1.37
   4 proton + Uroporphyrinogen III → 4 Carbon dioxide + Coproporphyrinogen III  (cytosol)
   Genes: g.245259.CDS.1316

6. Coproporphyrinogen Oxidase (O2 Required), EC 1.3.3.3
   Coproporphyrinogen III + 2 proton + O2 → 2 Carbon dioxide + 2 Water + Protoporphyrinogen IX  (cytosol)
   Genes: g.245259.CDS.1280

7. protoporphyrin hydrolase, EC 1.3.3.4
   3 O2 + 2 Protoporphyrinogen IX → 6 Water + 2 Protoporphyrin  (cytosol)
   Genes: g.245259.CDS.1664

8. Ferrochelatase, Cytosol
   Fe2+ + Protoporphyrin → 2 proton + Protoheme  (cytosol)
   Genes: g.245259.CDS.1769

9. Heme O synthase, EC 2.5.1.-
   Farnesyl diphosphate + Water + Protoheme → Heme O + Diphosphate  (cytosol)
   Genes: g.245259.CDS.1291

10. uroporphyrinogen decarboxylase (uroporphyrinogen I), EC 4.1.1.37
   UroporphyrinogenI + 4 proton → 4 Carbon dioxide + Coproporphyrinogen I  (cytosol)
   Genes: g.245259.CDS.1316

Genes: g.245259.CDS.1280, g.245259.CDS.1769, g.245259.CDS.1324, g.245259.CDS.782, g.245259.CDS.1291, g.245259.CDS.1896, g.245259.CDS.1156, g.245259.CDS.1664, g.245259.CDS.1454, g.245259.CDS.1316

Subsystem: Heme synthesis